One subsystem of 1965230.3 (emmamglass/ProbioticsAndWomensHealth), a genome-scale metabolic model of Saezia sanguinis: 26 reactions and 32 genes.
The model file names no subsystems; reactions are grouped by the subsystem or pathway that their identifiers have in BiGG, VMH, KEGG or MetaCyc, so a group may be only a fragment of its pathway.
Identifiers like pbh:AAW51_1576 are KEGG genes, often of other species, which seem to stand in for this genome's matching genes.

reaction | equation | compartment | EC | gene rule | PMID
(R)-2-hydroxyacid:NAD+ oxidoreductase | (2R)-3-Sulfolactate + NAD <-> NADH + H+ + 3-Sulfopyruvate | cytosol | 1.1.1.272, 1.1.1.337 | pbh:AAW51_1576 | -
L-Cysteate:2-oxoglutarate aminotransferase | L-Cysteate + 2-Oxoglutarate <-> 3-Sulfopyruvate + L-Glutamate | cytosol | 2.6.1.1 | pmut:DPM13_18890 | -
3-Sulfino-L-Alanine:2-Oxoglutarate Aminotransferase | 3-Sulfinoalanine + 2-Oxoglutarate <-> 3-Sulfinopyruvate + L-Glutamate | cytosol | 2.6.1.1 | pmut:DPM13_18890 | -
CGT | Mercaptopyruvate + L-Glutamate <-> 2-Oxoglutarate + L-Cysteine | cytosol | 2.6.1.1, 2.6.1.3 | pmut:DPM13_18890 | -
2-keto-4-methylthiobutyrate transamination | 4-methylthio 2-oxobutyrate + L-Glutamate <-> 2-Oxoglutarate + L-Methionine | cytosol | 2.6.1.5, 2.6.1.57 | pse:NH8B_1478 or vap:Vapar_2139 | -
L-Methionine methanethiol-lyase (deaminating) | H2O + L-Methionine -> 2-Oxobutyrate + MTTL + NH3 | cytosol | 4.4.1.11 | cbi:CLJ_B0032 | -
Methionine Adenosyltransferase | H2O + ATP + L-Methionine -> Phosphate + PPi + S-Adenosyl-L-methionine + H+ | cytosol | 2.5.1.6 | rhy:RD110_20765 | -
DNA (cytosine-5-)-methyltransferase | DNA cytosine + S-Adenosyl-L-methionine <-> DNA 5-methylcytosine + S-Adenosyl-homocysteine + H+ | cytosol | 2.1.1.37 | ank:AnaeK_3948 or nad:NCTC11293_05448 or echg:FY206_05140 | -
ADENOSYLHOMOCYSTEINASE-RXN | H2O + S-Adenosyl-homocysteine <-> Homocysteine + Adenosine | cytosol | 3.3.1.1 | oto:ADJ79_12840 | -
5-Methyltetrahydropteroyltriglutamate---Homocysteine S-Methyltransferase | Homocysteine + 5-Methyltetrahydropteroyltri-L-glutamate -> Tetrahydropteroyltri-L-glutamate + L-Methionine | cytosol | 2.1.1.14 | gry:D7I44_01340 or zdf:AN401_01075 | -
5-Methyltetrahydrofolate:L-homocysteine S-methyltransferase | Homocysteine + 5-Methyltetrahydrofolate <-> L-Methionine + Tetrahydrofolate | cytosol | 2.1.1.13 | daa:AKL17_2636 | -
Adenosylmethionine Decarboxylase | S-Adenosyl-L-methionine + H+ -> CO2 + S-Adenosylmethioninamine | cytosol | 4.1.1.50 | nci:NCTC10296_00440 | -
Putrescine Aminopropyltransferase | Putrescine + S-Adenosylmethioninamine <-> 5-Methylthioadenosine + Spermidine + H+ | cytosol | 2.5.1.16 | otk:C6570_13920 or nek:CGZ77_04345 or dat:HRM2_06250 | -
S-Adenosylmethioninamine:Spermidine 3-Aminopropyltransferase | Spermine + H+ + 5-Methylthioadenosine <-> Spermidine + S-Adenosylmethioninamine | cytosol | 2.5.1.16, 2.5.1.22 | otk:C6570_13920 or nek:CGZ77_04345 or dat:HRM2_06250 | -
L-Cysteine Hydrogen-Sulfide-Lyase (Deaminating; Pyruvate-Forming) | H2O + L-Cysteine -> NH3 + Pyruvate + H+ + H2S | cytosol | 4.1.99.1, 4.4.1.1, 4.4.1.28 | rge:RGE_31040 | -
3-Mercaptopyruvate:cyanide sulfurtransferase | Sulfite + Mercaptopyruvate <-> Pyruvate + H2S2O3 | cytosol | 2.8.1.2 | fgu:SD28_01075 or buo:BRPE64_BCDS12170 | -
L-Cystine L-Cysteine-Lyase (Deaminating) | L-Cystine + H2O <-> Thiocysteine + NH3 + Pyruvate | cytosol | 4.4.1.1, 4.4.1.8 | rge:RGE_31040 | -
O3-Acetyl-L-serine acetate-lyase (adding hydrogen sulfide) | H2S2O3 + O-Acetyl-L-serine <-> S-sulfocysteine + Acetate + H+ | cytosol | 2.5.1.47, 2.5.1.48 | vap:Vapar_1296 | -
Cysteine Synthase | H2S + O-Acetyl-L-serine -> Acetate + L-Cysteine | cytosol | 2.5.1.47, 2.5.1.65 | pfla:Pflav_073950 or dtr:RSDT_0259 or tsv:DSM104635_02756 | -
O-Acetyl-L-Homoserine:Hydrogen Sulfide S-(3-Amino-3-Carboxypropyl)Transferase | H2S + O-Acetyl-L-homoserine -> Acetate + Homocysteine | cytosol | 2.5.1.49, 4.2.99.10 | pcq:PcP3B5_57770 | -
Serine Acetyltransferase | Acetyl-CoA + L-Serine <-> O-Acetyl-L-serine + CoA | cytosol | 2.3.1.30 | vmi:AL543_13765 or pna:Pnap_1382 | -
3-Mercaptolactate:NAD+ oxidoreductase | 3-Mercaptolactate + NAD <-> NADH + H+ + Mercaptopyruvate | cytosol | 1.1.1.27 | bav:BAV3171 | -
Beta-cystathionase | (2R)-2-azaniumyl-4-{[(2R)-2-azaniumyl-2-carboxylatoethyl]sulfanyl}butanoate + H2O -> NH3 + Pyruvate + Homocysteine | cytosol | 4.4.1.8 | rge:RGE_31040 | -
Homoserine O-Succinyltransferase | Succinyl-CoA + L-Homoserine -> O-Succinyl-L-homoserine + CoA | cytosol | 2.3.1.46 | ncy:NOCYR_0980 or mela:C6568_09270 or tat:KUM_1209 | -
Acetyl-CoA:L-homoserine O-acetyltransferase | Acetyl-CoA + L-Homoserine -> O-Acetyl-L-homoserine + CoA | cytosol | 2.3.1.31 | ncy:NOCYR_0980 or mela:C6568_09270 or tat:KUM_1209 | -
S-Methyl-5'-Thioadenosine:Phosphate S-Methyl-5-Thio-Alpha-D-Ribosyl-Transferase | methylthioribose-1-phosphate + Adenine -> Phosphate + 5-Methylthioadenosine | cytosol | 2.4.2.28 | tmr:Tmar_1098 | -

Subsystem: Cysteine and methionine metabolism